Root structure development

Organism: Oryza rufipogon
Source: Plant Reactome R-ORU-9640032; GO: root development (GO:0048364)

Inferred computationally, by protein orthology, from the curated rice pathway; names of forms and residue numbers follow that pathway's proteins.

Parent pathway: Vegetative structure development
Child pathways:
- Development of root hair
- Primary root development
- Crown root development
- Lateral root development
- Root elongation

Participating genes (sub-pathways included) (36): GATB, ORUFI01G09450, ORUFI01G10460, ORUFI01G33490, ORUFI01G34340, ORUFI01G38920, ORUFI01G39050, ORUFI01G39720, ORUFI01G41080, ORUFI01G43680, ORUFI01G43800, ORUFI01G43850, ORUFI01G45430, ORUFI02G01600, ORUFI02G21230, ORUFI02G21790, ORUFI02G36770, ORUFI03G13790, ORUFI03G14790, ORUFI03G27830, ORUFI03G35100, ORUFI04G18870, ORUFI05G03580, ORUFI05G16140, ORUFI05G29930, ORUFI06G00560, ORUFI06G03620, ORUFI06G05350, ORUFI06G06050, ORUFI07G06970, ORUFI07G15600, ORUFI08G03620, ORUFI09G15830, ORUFI10G01020, ORUFI10G09620, ORUFI10G20920